Protein modification > S-nitrosylation
Davidia involucrata, MapMan bin assignment (PLAZA 5.0)

Identifier: 18.7
Parent bin: Protein modification
Child terms with annotated genes: Protein modification > S-nitrosylation > S-nitrosoglutathione reductase (GSNOR) (1); Protein modification > S-nitrosylation > protein-S-nitrosothiol reductase (TRX5) (1)

Protein modification > S-nitrosylation > S-nitrosoglutathione reductase (GSNOR) (1):
- Dinv43051

Protein modification > S-nitrosylation > protein-S-nitrosothiol reductase (TRX5) (1):
Dinv39467
